Disease: congenital disorder of glycosylation type IIq
Species: Mus musculus
Database: Rat Genome Database disease ontology annotations
Description: A congenital disorder of glycosylation type II that has material basis in an autosomal recessive mutation of the COG2 gene on chromosome 1q42.2.
Identifier: DOID:0070269
Synonyms: CDG2Q; CDG IIq; CDGIIq; COG2-CDG; COG2-related congenital disorder of glycosylation; congenital disorder of glycosylation type 2Q
Parent terms: is a congenital disorder of glycosylation type II; is a autosomal recessive disease
Evidence codes: ISO sequence orthology

Genes annotated directly (1):
- Cog2 (component of oligomeric golgi complex 2): ISO from OMIM; ISO from ClinVar PMID:17576681
